MapMan bin: RNA processing > pre-mRNA splicing > spliceosome-associated non-snRNP factor activities > splicing factor (SR30/34)
Species: Daucus carota
Database: MapMan bin assignment (PLAZA 5.0)
Identifier: 16.2.6.1
Parent bin: RNA processing > pre-mRNA splicing > spliceosome-associated non-snRNP factor activities

Genes assigned to this bin (6):
- DCAR_008980
- DCAR_012395
- DCAR_014562
- DCAR_018340
- DCAR_020367
- DCAR_029392
